A KEGG organism pathway
Organism: Glutamicibacter mishrai (Prokaryotes > Bacteria > Actinomycetota > Glutamicibacter)
The steps and any description are KEGG's general ones. This genome's genes are matched to them by orthology.
Only part of this genome's gene assignments is listed here.

[Reactions]
  L-Tyrosine => L-Tyrosyl-tRNA(Tyr). ATP + L-Tyrosine + tRNA(Tyr) <=> AMP + Diphosphate + L-Tyrosyl-tRNA(Tyr) (R02918, EC 6.1.1.1). Catalysed by tyrosyl-tRNA synthetase: tyrS (NMP99_06115).
  L-Alanine => L-Alanyl-tRNA. ATP + L-Alanine + tRNA(Ala) <=> AMP + Diphosphate + L-Alanyl-tRNA (R03038, EC 6.1.1.7). Catalysed by alanyl-tRNA synthetase: alaS (NMP99_08905).
  L-Arginine => L-Arginyl-tRNA(Arg). ATP + L-Arginine + tRNA(Arg) <=> AMP + Diphosphate + L-Arginyl-tRNA(Arg) (R03646, EC 6.1.1.19). Catalysed by arginyl-tRNA synthetase: argS (NMP99_06635).
  L-Asparaginyl-tRNA(Asn) => L-Aspartyl-tRNA(Asn). L-Asparaginyl-tRNA(Asn) + L-Glutamate + Orthophosphate + ADP <=> L-Aspartyl-tRNA(Asn) + L-Glutamine + ATP + H2O (R04212, EC 6.3.5.6). Catalysed by aspartyl-tRNA(Asn)/glutamyl-tRNA(Gln) amidotransferase subunit A: gatA (NMP99_04900), NMP99_15110; aspartyl-tRNA(Asn)/glutamyl-tRNA(Gln) amidotransferase subunit B: gatB (NMP99_04905); aspartyl-tRNA(Asn)/glutamyl-tRNA(Gln) amidotransferase subunit C: gatC (NMP99_04895).
  L-Cysteine => L-Cysteinyl-tRNA(Cys). ATP + L-Cysteine + tRNA(Cys) <=> AMP + Diphosphate + L-Cysteinyl-tRNA(Cys) (R03650, EC 6.1.1.16). Catalysed by cysteinyl-tRNA synthetase: cysS (NMP99_03280).
  Glutaminyl-tRNA => L-Glutamyl-tRNA(Gln). Glutaminyl-tRNA + L-Glutamate + Orthophosphate + ADP <=> L-Glutamyl-tRNA(Gln) + L-Glutamine + ATP + H2O (R03905, EC 6.3.5.7). Catalysed by aspartyl-tRNA(Asn)/glutamyl-tRNA(Gln) amidotransferase subunit A: gatA, NMP99_15110; aspartyl-tRNA(Asn)/glutamyl-tRNA(Gln) amidotransferase subunit B: gatB; aspartyl-tRNA(Asn)/glutamyl-tRNA(Gln) amidotransferase subunit C: gatC.
  Glycine => Glycyl-tRNA(Gly). ATP + Glycine + tRNA(Gly) <=> AMP + Diphosphate + Glycyl-tRNA(Gly) (R03654, EC 6.1.1.14). Catalysed by glycyl-tRNA synthetase: NMP99_05080.
  L-Histidine => L-Histidyl-tRNA(His). ATP + L-Histidine + tRNA(His) <=> AMP + Diphosphate + L-Histidyl-tRNA(His) (R03655, EC 6.1.1.21). Catalysed by histidyl-tRNA synthetase: hisS (NMP99_08950).
  L-Isoleucine => L-Isoleucyl-tRNA(Ile). ATP + L-Isoleucine + tRNA(Ile) <=> AMP + Diphosphate + L-Isoleucyl-tRNA(Ile) (R03656, EC 6.1.1.5). Catalysed by isoleucyl-tRNA synthetase: ileS (NMP99_09430).
  L-Leucine => L-Leucyl-tRNA. ATP + L-Leucine + tRNA(Leu) <=> AMP + Diphosphate + L-Leucyl-tRNA (R03657, EC 6.1.1.4). Catalysed by leucyl-tRNA synthetase: leuS (NMP99_08755).
  L-Lysine => L-Lysyl-tRNA. ATP + L-Lysine + tRNA(Lys) <=> AMP + Diphosphate + L-Lysyl-tRNA (R03658, EC 6.1.1.6). Catalysed by lysyl-tRNA synthetase, class II: lysS (NMP99_00590).
  L-Methionine => L-Methionyl-tRNA. ATP + L-Methionine + tRNA(Met) <=> AMP + Diphosphate + L-Methionyl-tRNA (R03659, EC 6.1.1.10). Catalysed by methionyl-tRNA synthetase: metG (NMP99_07390).
  L-Methionyl-tRNA + 10-Formyltetrahydrofolate <=> Tetrahydrofolate + N-Formylmethionyl-tRNA (R03940, EC 2.1.2.9). Catalysed by methionyl-tRNA formyltransferase: fmt (NMP99_10125).
  L-Phenylalanine => L-Phenylalanyl-tRNA(Phe). ATP + L-Phenylalanine + tRNA(Phe) <=> AMP + Diphosphate + L-Phenylalanyl-tRNA(Phe) (R03660, EC 6.1.1.20). Catalysed by phenylalanyl-tRNA synthetase alpha chain: NMP99_05995; phenylalanyl-tRNA synthetase beta chain: pheT (NMP99_06000).
  L-Proline => L-Prolyl-tRNA(Pro). ATP + L-Proline + tRNA(Pro) <=> AMP + Diphosphate + L-Prolyl-tRNA(Pro) (R03661, EC 6.1.1.15). Catalysed by prolyl-tRNA synthetase: NMP99_05485.
  L-Serine => L-Seryl-tRNA(Ser). ATP + L-Serine + tRNA(Ser) <=> AMP + Diphosphate + L-Seryl-tRNA(Ser) (R03662, EC 6.1.1.11). Catalysed by seryl-tRNA synthetase: serS (NMP99_00420).
  L-Threonine => L-Threonyl-tRNA(Thr). ATP + L-Threonine + tRNA(Thr) <=> AMP + Diphosphate + L-Threonyl-tRNA(Thr) (R03663, EC 6.1.1.3). Catalysed by threonyl-tRNA synthetase: thrS (NMP99_09050).
  L-Tryptophan => L-Tryptophanyl-tRNA(Trp). ATP + L-Tryptophan + tRNA(Trp) <=> AMP + Diphosphate + L-Tryptophanyl-tRNA(Trp) (R03664, EC 6.1.1.2). Catalysed by tryptophanyl-tRNA synthetase: trpS (NMP99_04205).
  L-Valine => L-Valyl-tRNA(Val). ATP + L-Valine + tRNA(Val) <=> AMP + Diphosphate + L-Valyl-tRNA(Val) (R03665, EC 6.1.1.9). Catalysed by valyl-tRNA synthetase: valS (NMP99_09515).
  L-Aspartate => L-Aspartyl-tRNA(Asp). tRNA(Asp) + L-Aspartate + ATP <=> L-Aspartyl-tRNA(Asp) + Diphosphate + AMP (R05577, EC 6.1.1.12). Catalysed by aspartyl-tRNA synthetase: aspS (NMP99_08945).
  L-Glutamate => L-Glutamyl-tRNA(Glu). tRNA(Glu) + L-Glutamate + ATP <=> L-Glutamyl-tRNA(Glu) + Diphosphate + AMP (R05578, EC 6.1.1.17). Catalysed by glutamyl-tRNA synthetase: gluQRS (NMP99_01845), gltX (NMP99_07425).
  L-Serine => L-Seryl-tRNA(Sec). ATP + L-Serine + tRNA(Sec) <=> AMP + Diphosphate + L-Seryl-tRNA(Sec) (R08218, EC 6.1.1.11). Catalysed by seryl-tRNA synthetase: serS.

[Other genes on the map]
  NMP99_07430: tRNA-Gln [K14223]
  NMP99_01030: tRNA-Glu [K14224]

Name of this pathway: Aminoacyl-tRNA biosynthesis - Glutamicibacter mishrai
KEGG pathway gmi00970
Class: Genetic Information Processing > Translation
